Organism: Thinocorus orbignyianus. Proteins placed by automatic annotation (unreviewed entries).

Sub-pathway: L-asparagine from L-aspartate (L-Gln route)
Step 1 of 1: asparagine synthase (glutamine-hydrolyzing) (EC 6.3.5.4). Genes: Asns (THIORB_R08209, A0A7L1XIK6)
  L-aspartate + L-glutamine + ATP + H2O = L-asparagine + L-glutamate + AMP + diphosphate + H(+) [RHEA:12228]

Pathway: L-asparagine biosynthesis (amino-acid biosynthesis) in Thinocorus orbignyianus.
